Isopentenyl diphosphate biosynthesis via DXP pathway in Microbacterium halimionae

Class: Isoprenoid biosynthesis. Proteins placed by automatic annotation (unreviewed entries).

Sub-pathway: isopentenyl diphosphate from 1-deoxy-D-xylulose 5-phosphate
Step 1 of 6: 1-deoxy-D-xylulose-5-phosphate reductoisomerase (EC 1.1.1.267). Genes: dxr (FHX48_001583, A0A7W3PLF4)
  2-C-methyl-D-erythritol 4-phosphate + NADP(+) = 1-deoxy-D-xylulose 5-phosphate + NADPH + H(+) [RHEA:13717]
Step 3 of 6: 4-(cytidine 5'-diphospho)-2-C-methyl-D-erythritol kinase (EC 2.7.1.148). Genes: ispE (FHX48_000830, A0A7W3JN30)
  4-CDP-2-C-methyl-D-erythritol + ATP = 4-CDP-2-C-methyl-D-erythritol 2-phosphate + ADP + H(+) [RHEA:18437]
Step 4 of 6: 2-C-methyl-D-erythritol 2,4-cyclodiphosphate synthase (EC 4.6.1.12); 2-C-methyl-D-erythritol 4-phosphate cytidylyltransferase (EC 2.7.7.60). Genes: ispDF (FHX48_000680, A0A7W3JMQ2)
  4-CDP-2-C-methyl-D-erythritol 2-phosphate = 2-C-methyl-D-erythritol 2,4-cyclic diphosphate + CMP [RHEA:23864]
  2-C-methyl-D-erythritol 4-phosphate + CTP + H(+) = 4-CDP-2-C-methyl-D-erythritol + diphosphate [RHEA:13429]
Step 5 of 6: (E)-4-hydroxy-3-methylbut-2-enyl-diphosphate synthase (flavodoxin) (EC 1.17.7.3). Genes: ispG (FHX48_001579, A0A7W3PLZ3)
  (2E)-4-hydroxy-3-methylbut-2-enyl diphosphate + oxidized [flavodoxin] + H2O + 2 H(+) = 2-C-methyl-D-erythritol 2,4-cyclic diphosphate + reduced [flavodoxin] [RHEA:43604]
Step 6 of 6: 4-hydroxy-3-methylbut-2-enyl diphosphate reductase (EC 1.17.7.4). Genes: ispH (FHX48_000892, A0A7W3JN32)
  isopentenyl diphosphate + 2 oxidized [2Fe-2S]-[ferredoxin] + H2O = (2E)-4-hydroxy-3-methylbut-2-enyl diphosphate + 2 reduced [2Fe-2S]-[ferredoxin] + 2 H(+) [RHEA:24488]
  dimethylallyl diphosphate + 2 oxidized [2Fe-2S]-[ferredoxin] + H2O = (2E)-4-hydroxy-3-methylbut-2-enyl diphosphate + 2 reduced [2Fe-2S]-[ferredoxin] + 2 H(+) [RHEA:24825]
